EMBL GEMs Nocardia uniformis NBRC 13702: Glyoxylate Metabolism
Organism: Nocardia uniformis NBRC 13702
3 reactions and 5 genes.
The model file names no subsystems; reactions are grouped by the subsystem or pathway that their identifiers have in BiGG, VMH, KEGG or MetaCyc, so a group may be only a fragment of its pathway.

- 2 Glyoxylate + H+ => 2-Hydroxy-3-oxopropanoate + CO2 in the cytosol. Glyoxalate carboligase (EC 4.1.1.47), encoded by WP_067529026.1.
- ATP + (R)-Glycerate => 3-Phospho-D-glycerate + ADP + H+ in the cytosol. Glycerate kinase (EC 2.7.1.31), encoded by WP_067529062.1 or WP_084520844.1 or WP_084521482.1.
- Glyoxylate + H+ + NADH => Glycolate + NAD+ in the cytosol. Glycolate dehydrogenase (NAD) (EC 1.1.1.79), encoded by WP_067528251.1.

Genes: WP_067529026.1, WP_067529062.1, WP_084520844.1, WP_084521482.1, WP_067528251.1